Phosphatidylethanolamine biosynthesis in Streptomyces formicae

Class: Phospholipid metabolism. Proteins placed by automatic annotation (unreviewed entries).

Sub-pathway: phosphatidylethanolamine from CDP-diacylglycerol
Step 2 of 2: phosphatidylserine decarboxylase (EC 4.1.1.65). Genes: psd (KY5_6782c, A0A291QJ23)
  a 1,2-diacyl-sn-glycero-3-phospho-L-serine + H(+) = a 1,2-diacyl-sn-glycero-3-phosphoethanolamine + CO2 [RHEA:20828]
